(R)-pantothenate biosynthesis in Seonamhaeicola maritimus

Class: Cofactor biosynthesis. Proteins placed by automatic annotation (unreviewed entries).

Sub-pathway: (R)-pantoate from 3-methyl-2-oxobutanoate
Step 1 of 2: 3-methyl-2-oxobutanoate hydroxymethyltransferase (EC 2.1.2.11). Genes: panB (FUA22_07070, A0A5C7GMW3)
  (6R)-5,10-methylene-5,6,7,8-tetrahydrofolate + 3-methyl-2-oxobutanoate + H2O = 2-dehydropantoate + (6S)-5,6,7,8-tetrahydrofolate [RHEA:11824]

Sub-pathway: beta-alanine from L-aspartate
Step 1 of 1: aspartate 1-decarboxylase (EC 4.1.1.11). Genes: panD (FUA22_10230, A0A5C7GI04)
  L-aspartate + H(+) = beta-alanine + CO2 [RHEA:19497]

Sub-pathway: (R)-pantothenate from (R)-pantoate and beta-alanine
Step 1 of 1: pantoate--beta-alanine ligase (AMP-forming) (EC 6.3.2.1). Genes: panC (FUA22_10235, A0A5C7GHC9)
  (R)-pantoate + beta-alanine + ATP = (R)-pantothenate + AMP + diphosphate + H(+) [RHEA:10912]
